Nucleotide interconversion in Flavobacterium frigidarium
Subsystem of Flavobacterium_frigidarium_S25_bc21_testmultiplegenomes (TheMEMOLab/SalmonMicrobialGenomeAtlas_SMGA), a genome-scale metabolic model of Flavobacterium frigidarium. It holds 61 reactions and 39 genes.

reaction | equation | compartment | EC | gene rule | PMID
ADK1: Adenylate Kinase | AMP + ATP ⇌ 2 ADP | cytosol | 2.7.4.3 | Flavobacterium_frigidarium_S25_bc21__testmultiplegenomes.RAST.CDS.1150 | -
ADK2: adenylate kinase (Inorganic triphosphate) | AMP + triphosphate(5-) ⇌ ADP + Diphosphate | cytosol | 2.7.4.3 | Flavobacterium_frigidarium_S25_bc21__testmultiplegenomes.RAST.CDS.1150 | -
ADNCYC: Adenylate Cyclase | ATP → 3,5-cyclic AMP(1-) + Diphosphate | cytosol | 4.6.1.1 | Flavobacterium_frigidarium_S25_bc21__testmultiplegenomes.RAST.CDS.1585 | -
PDE1: 3, 5-Cyclic-Nucleotide Phosphodiesterase | 3,5-cyclic AMP(1-) + H2O → AMP + H+ | cytosol | 3.1.4.17, 3.1.4.53 | Flavobacterium_frigidarium_S25_bc21__testmultiplegenomes.RAST.CDS.1794 or Flavobacterium_frigidarium_S25_bc21__testmultiplegenomes.RAST.CDS.1793 | -
BPNT: 3, 5-Bisphosphate Nucleotidase | H2O + adenosine 3,5-bismonophosphate(4-) → AMP + phosphate | cytosol | 3.1.3.7, 3.1.3.97 | - | -
CYTDK1: ATPcytidine 5-Phosphotransferase | ATP + Cytidine → ADP + CMP + H+ | cytosol | 2.7.1.213, 2.7.1.48 | Flavobacterium_frigidarium_S25_bc21__testmultiplegenomes.RAST.CDS.2433 | -
CYTDK2: cytidine kinase (GTP) | Cytidine + GTP → CMP + GDP + H+ | cytosol | 2.7.1.213, 2.7.1.48 | Flavobacterium_frigidarium_S25_bc21__testmultiplegenomes.RAST.CDS.2433 | -
CYTK1: Cytidylate Kinase (CMP) | ATP + CMP ⇌ ADP + CDP | cytosol | 2.7.4.14, 2.7.4.25 | Flavobacterium_frigidarium_S25_bc21__testmultiplegenomes.RAST.CDS.3221 | -
NDPK3: Nucleoside-Diphosphate Kinase (ATP:CDP) | ATP + CDP ⇌ ADP + CTP | cytosol | 2.7.4.6 | Flavobacterium_frigidarium_S25_bc21__testmultiplegenomes.RAST.CDS.772 | -
NTPP4: Nucleoside triphosphate pyrophosphorylase (ctp) | CTP + H2O → CMP + H+ + Diphosphate | cytosol | 3.6.1.65, 3.6.1.8, 3.6.1.9 | Flavobacterium_frigidarium_S25_bc21__testmultiplegenomes.RAST.CDS.2754 | -
RNDR3: Ribonucleoside-Diphosphate Reductase (CDP) | CDP + Reduced thioredoxin → dCDP + H2O + Oxidized thioredoxin | cytosol | 1.17.4.1 | Flavobacterium_frigidarium_S25_bc21__testmultiplegenomes.RAST.CDS.2042 or Flavobacterium_frigidarium_S25_bc21__testmultiplegenomes.RAST.CDS.2043 | -
CYTK2: Cytidylate Kinase (dCMP) | ATP + dCMP ⇌ ADP + dCDP | cytosol | 2.7.4.13, 2.7.4.14, 2.7.4.25 | Flavobacterium_frigidarium_S25_bc21__testmultiplegenomes.RAST.CDS.3221 | -
NDPK7: Nucleoside-Diphosphate Kinase (ATP:dCDP) | ATP + dCDP ⇌ ADP + dCTP | cytosol | 2.7.4.6 | Flavobacterium_frigidarium_S25_bc21__testmultiplegenomes.RAST.CDS.772 | -
DURIK1: Deoxyuridine Kinase (ATP:Deoxyuridine) | ATP + Deoxyuridine → ADP + dUMP + H+ | cytosol | 2.7.1.145, 2.7.1.21 | Flavobacterium_frigidarium_S25_bc21__testmultiplegenomes.RAST.CDS.1973 | -
TMDS: Thymidylate Synthase | dUMP + 5,10-Methylenetetrahydrofolate → 7,8-Dihydrofolate + dTMP | cytosol | 2.1.1.45 | Flavobacterium_frigidarium_S25_bc21__testmultiplegenomes.RAST.CDS.1252 | -
DTMPK: DTMP Kinase | ATP + dTMP → ADP + dTDP | cytosol | 2.7.4.12, 2.7.4.13, 2.7.4.9 | - | -
NDPK4: Nucleoside-Diphosphate Kinase (ATP:dTDP) | ATP + dTDP ⇌ ADP + dTTP | cytosol | 2.7.4.6 | Flavobacterium_frigidarium_S25_bc21__testmultiplegenomes.RAST.CDS.772 | -
NTPP7: Nucleoside triphosphate pyrophosphorylase (dttp) | dTTP + H2O → dTMP + H+ + Diphosphate | cytosol | 3.6.1.19, 3.6.1.9 | Flavobacterium_frigidarium_S25_bc21__testmultiplegenomes.RAST.CDS.2754 | -
DURIPP: Deoxyuridine Phosphorylase | Deoxyuridine + phosphate ⇌ 2-Deoxy-D-ribose 1-phosphate + uracil | cytosol | 2.4.2.1, 2.4.2.2, 2.4.2.3 | Flavobacterium_frigidarium_S25_bc21__testmultiplegenomes.RAST.CDS.986 or Flavobacterium_frigidarium_S25_bc21__testmultiplegenomes.RAST.CDS.3291 | -
HXAND: hypoxanthine dehydrogenase | H2O + Hypoxanthine + NAD+ → H+ + NADH + Xanthine | cytosol | 1.17.1.4 | Flavobacterium_frigidarium_S25_bc21__testmultiplegenomes.RAST.CDS.1416 or Flavobacterium_frigidarium_S25_bc21__testmultiplegenomes.RAST.CDS.1412 | -
PUNP7: Purine-Nucleoside Phosphorylase (Xanthosine) | phosphate + xanthosine ⇌ alpha-D-Ribose 1-phosphate + Xanthine | cytosol | 2.4.2.-, 2.4.2.1 | Flavobacterium_frigidarium_S25_bc21__testmultiplegenomes.RAST.CDS.986 or Flavobacterium_frigidarium_S25_bc21__testmultiplegenomes.RAST.CDS.3291 | -
PUNP1: Purine-Nucleoside Phosphorylase (Adenosine) | Adenosine + phosphate ⇌ Adenine + alpha-D-Ribose 1-phosphate | cytosol | 2.4.2.1 | Flavobacterium_frigidarium_S25_bc21__testmultiplegenomes.RAST.CDS.3291 or Flavobacterium_frigidarium_S25_bc21__testmultiplegenomes.RAST.CDS.986 | -
NDPK1: Nucleoside-Diphosphate Kinase (ATP:GDP) | ATP + GDP ⇌ ADP + GTP | cytosol | 2.7.4.6 | Flavobacterium_frigidarium_S25_bc21__testmultiplegenomes.RAST.CDS.772 | -
NDPK10: Nucleoside-Diphosphate Kinase (ATP:DIDP) | ATP + dIDP ⇌ ADP + dITP(4-) | cytosol | 2.7.4.6 | Flavobacterium_frigidarium_S25_bc21__testmultiplegenomes.RAST.CDS.772 | -
NTPP10: Nucleoside Triphosphate Pyrophosphorylase (dITP) | dITP(4-) + H2O → 2-deoxyinosine 5-phosphate(2-) + H+ + Diphosphate | cytosol | 3.6.1.-, 3.6.1.66 | Flavobacterium_frigidarium_S25_bc21__testmultiplegenomes.RAST.CDS.2628 | -
NDPK2: Nucleoside-Diphosphate Kinase (ATP:UDP) | ATP + UDP ⇌ ADP + UTP | cytosol | 2.7.4.6 | Flavobacterium_frigidarium_S25_bc21__testmultiplegenomes.RAST.CDS.772 | -
CTPS1: CTP Synthase (NH3) | ATP + Ammonium + UTP → ADP + CTP + 2 H+ + phosphate | cytosol | 6.3.4.2 | Flavobacterium_frigidarium_S25_bc21__testmultiplegenomes.RAST.CDS.778 | -
CYTDK4: UTPcytidine 5-phosphotransferase | Cytidine + UTP → CMP + H+ + UDP | cytosol | - | Flavobacterium_frigidarium_S25_bc21__testmultiplegenomes.RAST.CDS.2433 | -
NTPP8: Nucleoside triphosphate pyrophosphorylase (utp) | H2O + UTP → H+ + Diphosphate + UMP | cytosol | 3.6.1.8, 3.6.1.9 | Flavobacterium_frigidarium_S25_bc21__testmultiplegenomes.RAST.CDS.2754 | -
UMPK: UMP Kinase | ATP + UMP ⇌ ADP + UDP | cytosol | 2.7.4.14, 2.7.4.22, 2.7.4.4 | Flavobacterium_frigidarium_S25_bc21__testmultiplegenomes.RAST.CDS.1986 | -
NTD7: 5-Nucleotidase (AMP) | AMP + H2O → Adenosine + phosphate | cytosol | 3.1.3.5 | Flavobacterium_frigidarium_S25_bc21__testmultiplegenomes.RAST.CDS.1275 or (Flavobacterium_frigidarium_S25_bc21__testmultiplegenomes.RAST.CDS.2869 or Flavobacterium_frigidarium_S25_bc21__testmultiplegenomes.RAST.CDS.2870) | -
NTP3: nucleoside-triphosphatase (GTP) | GTP + H2O → GDP + H+ + phosphate | cytosol | 3.6.1.15, 3.6.1.5, 3.6.5.1 | Flavobacterium_frigidarium_S25_bc21__testmultiplegenomes.RAST.CDS.1213 | -
NTPP11: Nucleoside Triphosphate Pyrophosphorylase (XTP) | H2O + XTP → H+ + Diphosphate + Xanthosine 5-phosphate | cytosol | 3.6.1.-, 3.6.1.66 | Flavobacterium_frigidarium_S25_bc21__testmultiplegenomes.RAST.CDS.2628 | -
GMPS2: GMP Synthase | ATP + L-glutamine + H2O + Xanthosine 5-phosphate → AMP + L-glutamate + GMP + 2 H+ + Diphosphate | cytosol | 6.3.5.2 | Flavobacterium_frigidarium_S25_bc21__testmultiplegenomes.RAST.CDS.783 or Flavobacterium_frigidarium_S25_bc21__testmultiplegenomes.RAST.CDS.783 | -
GK1: Guanylate Kinase (GMP:ATP) | ATP + GMP ⇌ ADP + GDP | cytosol | 2.7.4.8 | Flavobacterium_frigidarium_S25_bc21__testmultiplegenomes.RAST.CDS.1821 | -
GK2: guanylate kinase (GMPdATP) | dATP + GMP ⇌ dADP + GDP | cytosol | 2.7.4.8 | Flavobacterium_frigidarium_S25_bc21__testmultiplegenomes.RAST.CDS.1821 | -
NDPK8: Nucleoside-Diphosphate Kinase (ATP:dADP) | ATP + dADP ⇌ ADP + dATP | cytosol | 2.7.4.6 | Flavobacterium_frigidarium_S25_bc21__testmultiplegenomes.RAST.CDS.772 | -
r0345: ATP:AMP Phosphotransferase Ec:2.7.4.11 | ATP + dAMP(2-) ⇌ ADP + dADP | cytosol | - | Flavobacterium_frigidarium_S25_bc21__testmultiplegenomes.RAST.CDS.1150 | -
NTD9: 5-Nucleotidase (GMP) | GMP + H2O → Guanosine + phosphate | cytosol | 3.1.3.5 | Flavobacterium_frigidarium_S25_bc21__testmultiplegenomes.RAST.CDS.1275 or (Flavobacterium_frigidarium_S25_bc21__testmultiplegenomes.RAST.CDS.2869 or Flavobacterium_frigidarium_S25_bc21__testmultiplegenomes.RAST.CDS.2870) or Flavobacterium_frigidarium_S25_bc21__testmultiplegenomes.RAST.CDS.1431 | -
NTD10: 5-Nucleotidase (XMP) | H2O + Xanthosine 5-phosphate → phosphate + xanthosine | cytosol | 3.1.3.5 | Flavobacterium_frigidarium_S25_bc21__testmultiplegenomes.RAST.CDS.1275 or (Flavobacterium_frigidarium_S25_bc21__testmultiplegenomes.RAST.CDS.2870 or Flavobacterium_frigidarium_S25_bc21__testmultiplegenomes.RAST.CDS.2869) or Flavobacterium_frigidarium_S25_bc21__testmultiplegenomes.RAST.CDS.1431 | -
NTPP6: Nucleoside triphosphate pyrophosphorylase (atp) | ATP + H2O → AMP + H+ + Diphosphate | cytosol | 3.6.1.8, 3.6.1.9 | Flavobacterium_frigidarium_S25_bc21__testmultiplegenomes.RAST.CDS.2754 | -
PPGPPDP: guanosine-3,5-bis(diphosphate) 3-diphosphatase | H2O + Guanosine 3,5-bis(diphosphate) → GDP + Diphosphate | cytosol | 3.1.7.2 | Flavobacterium_frigidarium_S25_bc21__testmultiplegenomes.RAST.CDS.2486 | -
RNDR1: Ribonucleoside-Diphosphate Reductase (ADP) | ADP + Reduced thioredoxin → dADP + H2O + Oxidized thioredoxin | cytosol | 1.17.4.1 | Flavobacterium_frigidarium_S25_bc21__testmultiplegenomes.RAST.CDS.2042 or Flavobacterium_frigidarium_S25_bc21__testmultiplegenomes.RAST.CDS.2043 | -
RNDR2: Ribonucleoside-Diphosphate Reductase (GDP) | GDP + Reduced thioredoxin → dGDP + H2O + Oxidized thioredoxin | cytosol | 1.17.4.1 | (Flavobacterium_frigidarium_S25_bc21__testmultiplegenomes.RAST.CDS.2051 or Flavobacterium_frigidarium_S25_bc21__testmultiplegenomes.RAST.CDS.571 or Flavobacterium_frigidarium_S25_bc21__testmultiplegenomes.RAST.CDS.2939 or Flavobacterium_frigidarium_S25_bc21__testmultiplegenomes.RAST.CDS.1435) or Flavobacterium_frigidarium_S25_bc21__testmultiplegenomes.RAST.CDS.2042 or Flavobacterium_frigidarium_S25_bc21__testmultiplegenomes.RAST.CDS.2043 | -
DGK1: Deoxyguanylate Kinase (dGMP:ATP) | ATP + dGMP ⇌ ADP + dGDP | cytosol | 2.7.4.12, 2.7.4.13, 2.7.4.8 | Flavobacterium_frigidarium_S25_bc21__testmultiplegenomes.RAST.CDS.1821 | -
NDPK5: Nucleoside-Diphosphate Kinase (ATP:dGDP) | ATP + dGDP ⇌ ADP + dGTP | cytosol | 2.7.4.6 | Flavobacterium_frigidarium_S25_bc21__testmultiplegenomes.RAST.CDS.772 | -
NTPP1: Nucleoside triphosphate pyrophosphorylase (dgtp) | dGTP + H2O → dGMP + H+ + Diphosphate | cytosol | 3.6.1.-, 3.6.1.19, 3.6.1.9 | Flavobacterium_frigidarium_S25_bc21__testmultiplegenomes.RAST.CDS.2754 | -
NTD8: 5-Nucleotidase (dGMP) | dGMP + H2O → Deoxyguanosine + phosphate | cytosol | 3.1.3.5, 3.1.3.89 | Flavobacterium_frigidarium_S25_bc21__testmultiplegenomes.RAST.CDS.1431 or Flavobacterium_frigidarium_S25_bc21__testmultiplegenomes.RAST.CDS.1275 or (Flavobacterium_frigidarium_S25_bc21__testmultiplegenomes.RAST.CDS.2869 or Flavobacterium_frigidarium_S25_bc21__testmultiplegenomes.RAST.CDS.2870) | -
r0456: ATP:Deoxyguanosine 5-Phosphotransferase | ATP + Deoxyguanosine → ADP + dGMP + H+ | cytosol | - | (Flavobacterium_frigidarium_S25_bc21__testmultiplegenomes.RAST.CDS.2216 or Flavobacterium_frigidarium_S25_bc21__testmultiplegenomes.RAST.CDS.1244) and (Flavobacterium_frigidarium_S25_bc21__testmultiplegenomes.RAST.CDS.1244 or Flavobacterium_frigidarium_S25_bc21__testmultiplegenomes.RAST.CDS.2216) | -
RNDR4: Ribonucleoside-Diphosphate Reductase (UDP) | Reduced thioredoxin + UDP → dUDP + H2O + Oxidized thioredoxin | cytosol | 1.17.4.1 | Flavobacterium_frigidarium_S25_bc21__testmultiplegenomes.RAST.CDS.2042 or Flavobacterium_frigidarium_S25_bc21__testmultiplegenomes.RAST.CDS.2043 | -
NDPK6: Nucleoside-Diphosphate Kinase (ATP:dUDP) | ATP + dUDP ⇌ ADP + dUTP | cytosol | 2.7.4.6 | Flavobacterium_frigidarium_S25_bc21__testmultiplegenomes.RAST.CDS.772 | -
SADT: Sulfate Adenylyltransferase | ATP + H+ + sulfate → 5-adenylyl sulfate(2-) + Diphosphate | cytosol | 2.7.7.4 | (Flavobacterium_frigidarium_S25_bc21__testmultiplegenomes.RAST.CDS.1232 or Flavobacterium_frigidarium_S25_bc21__testmultiplegenomes.RAST.CDS.1231) or Flavobacterium_frigidarium_S25_bc21__testmultiplegenomes.RAST.CDS.1229 | -
TMDK1: Thymidine Kinase (ATP:Thymidine) | ATP + Thymidine → ADP + dTMP + H+ | cytosol | 2.7.1.145, 2.7.1.21 | Flavobacterium_frigidarium_S25_bc21__testmultiplegenomes.RAST.CDS.1973 | -
ADSS: Adenylosuccinate Synthase | L-aspartate + GTP + IMP → N6-(1,2-Dicarboxyethyl)-AMP + GDP + 2 H+ + phosphate | cytosol | 6.3.4.4 | Flavobacterium_frigidarium_S25_bc21__testmultiplegenomes.RAST.CDS.2484 | -
CYTDK3: ITPcytidine 5-phosphotransferase | Cytidine + ITP(3-) → CMP + H+ + IDP(3-) | cytosol | - | Flavobacterium_frigidarium_S25_bc21__testmultiplegenomes.RAST.CDS.2433 | -
NDPK9: Nucleoside-Diphosphate Kinase (ATP:IDP) | ATP + IDP(3-) ⇌ ADP + ITP(3-) | cytosol | 2.7.4.6 | Flavobacterium_frigidarium_S25_bc21__testmultiplegenomes.RAST.CDS.772 | -
NTPP9: Nucleoside Triphosphate Pyrophosphorylase (ITP) | H2O + ITP(3-) → H+ + IMP + Diphosphate | cytosol | 3.6.1.-, 3.6.1.8, 3.6.1.9 | Flavobacterium_frigidarium_S25_bc21__testmultiplegenomes.RAST.CDS.2628 | -
IMPD: IMP Dehydrogenase | H2O + IMP + NAD+ → H+ + NADH + Xanthosine 5-phosphate | cytosol | 1.1.1.205 | Flavobacterium_frigidarium_S25_bc21__testmultiplegenomes.RAST.CDS.2567 | -
DADA: Deoxyadenosine Deaminase | 2-deoxyadenosine + H2O + H+ → Deoxyinosine + Ammonium | cytosol | 3.5.4.4 | Flavobacterium_frigidarium_S25_bc21__testmultiplegenomes.RAST.CDS.2854 | -
DADNK: Deoxyadenosine Kinase | ATP + 2-deoxyadenosine → ADP + dAMP(2-) + H+ | cytosol | 2.7.1.145, 2.7.1.74, 2.7.1.76 | (Flavobacterium_frigidarium_S25_bc21__testmultiplegenomes.RAST.CDS.2216 or Flavobacterium_frigidarium_S25_bc21__testmultiplegenomes.RAST.CDS.1244) and (Flavobacterium_frigidarium_S25_bc21__testmultiplegenomes.RAST.CDS.2216 or Flavobacterium_frigidarium_S25_bc21__testmultiplegenomes.RAST.CDS.1244) | -
NTD6: 5-Nucleotidase (dAMP) | dAMP(2-) + H2O → 2-deoxyadenosine + phosphate | cytosol | 3.1.3.5, 3.1.3.89 | (Flavobacterium_frigidarium_S25_bc21__testmultiplegenomes.RAST.CDS.2870 or Flavobacterium_frigidarium_S25_bc21__testmultiplegenomes.RAST.CDS.2869) or Flavobacterium_frigidarium_S25_bc21__testmultiplegenomes.RAST.CDS.1275 or Flavobacterium_frigidarium_S25_bc21__testmultiplegenomes.RAST.CDS.1431 | -

Genes: Flavobacterium_frigidarium_S25_bc21__testmultiplegenomes.RAST.CDS.1150, Flavobacterium_frigidarium_S25_bc21__testmultiplegenomes.RAST.CDS.1585, Flavobacterium_frigidarium_S25_bc21__testmultiplegenomes.RAST.CDS.2484, Flavobacterium_frigidarium_S25_bc21__testmultiplegenomes.RAST.CDS.778, Flavobacterium_frigidarium_S25_bc21__testmultiplegenomes.RAST.CDS.2433, Flavobacterium_frigidarium_S25_bc21__testmultiplegenomes.RAST.CDS.3221, Flavobacterium_frigidarium_S25_bc21__testmultiplegenomes.RAST.CDS.2854, Flavobacterium_frigidarium_S25_bc21__testmultiplegenomes.RAST.CDS.2216, Flavobacterium_frigidarium_S25_bc21__testmultiplegenomes.RAST.CDS.1244, Flavobacterium_frigidarium_S25_bc21__testmultiplegenomes.RAST.CDS.1821, Flavobacterium_frigidarium_S25_bc21__testmultiplegenomes.RAST.CDS.1973, Flavobacterium_frigidarium_S25_bc21__testmultiplegenomes.RAST.CDS.986, Flavobacterium_frigidarium_S25_bc21__testmultiplegenomes.RAST.CDS.3291, Flavobacterium_frigidarium_S25_bc21__testmultiplegenomes.RAST.CDS.783, Flavobacterium_frigidarium_S25_bc21__testmultiplegenomes.RAST.CDS.1416, Flavobacterium_frigidarium_S25_bc21__testmultiplegenomes.RAST.CDS.1412, Flavobacterium_frigidarium_S25_bc21__testmultiplegenomes.RAST.CDS.2567, Flavobacterium_frigidarium_S25_bc21__testmultiplegenomes.RAST.CDS.772, Flavobacterium_frigidarium_S25_bc21__testmultiplegenomes.RAST.CDS.1275, Flavobacterium_frigidarium_S25_bc21__testmultiplegenomes.RAST.CDS.2870, Flavobacterium_frigidarium_S25_bc21__testmultiplegenomes.RAST.CDS.2869, Flavobacterium_frigidarium_S25_bc21__testmultiplegenomes.RAST.CDS.1431, Flavobacterium_frigidarium_S25_bc21__testmultiplegenomes.RAST.CDS.1213, Flavobacterium_frigidarium_S25_bc21__testmultiplegenomes.RAST.CDS.2754, Flavobacterium_frigidarium_S25_bc21__testmultiplegenomes.RAST.CDS.2628, Flavobacterium_frigidarium_S25_bc21__testmultiplegenomes.RAST.CDS.1794, Flavobacterium_frigidarium_S25_bc21__testmultiplegenomes.RAST.CDS.1793, Flavobacterium_frigidarium_S25_bc21__testmultiplegenomes.RAST.CDS.2486, Flavobacterium_frigidarium_S25_bc21__testmultiplegenomes.RAST.CDS.2042, Flavobacterium_frigidarium_S25_bc21__testmultiplegenomes.RAST.CDS.2043, Flavobacterium_frigidarium_S25_bc21__testmultiplegenomes.RAST.CDS.2051, Flavobacterium_frigidarium_S25_bc21__testmultiplegenomes.RAST.CDS.571, Flavobacterium_frigidarium_S25_bc21__testmultiplegenomes.RAST.CDS.2939, Flavobacterium_frigidarium_S25_bc21__testmultiplegenomes.RAST.CDS.1435, Flavobacterium_frigidarium_S25_bc21__testmultiplegenomes.RAST.CDS.1232, Flavobacterium_frigidarium_S25_bc21__testmultiplegenomes.RAST.CDS.1231, Flavobacterium_frigidarium_S25_bc21__testmultiplegenomes.RAST.CDS.1229, Flavobacterium_frigidarium_S25_bc21__testmultiplegenomes.RAST.CDS.1252, Flavobacterium_frigidarium_S25_bc21__testmultiplegenomes.RAST.CDS.1986